EMBL GEMs Alteribacillus bidgolensis P4B CCM 7963 CECT 7998 DSM 25260 IBRC M 10614 KCTC 13821: Reactions with no subsystem
Organism: Alteribacillus bidgolensis P4B CCM 7963 CECT 7998 DSM 25260 IBRC M 10614 KCTC 13821
24 reactions and 19 genes.

1. Alcohol dehydrogenase (propanol) (ALCD3), EC 1.1.1.202
   Nicotinamide adenine dinucleotide + 1-Propanol ⇌ H+ + Nicotinamide adenine dinucleotide - reduced + Propanal  (cytosol)
   Genes: WP_091583882.1 or WP_091585908.1

2. Cysteine transaminase irreversible (CYSTAi), EC 2.6.1.3
   L-Glutamate + Mercaptopyruvate → 2-Oxoglutarate + L-Cysteine  (cytosol)

3. SCYSSL (SCYSSL_1)
   2 Reduced glutathione + S-Sulfo-L-cysteine ⇌ L-Cysteine + Oxidized glutathione + H+ + Sulfite  (cytosol)

4. O succinylhomoserine lyase  L cysteine (SHSL1_1)
   L-Cysteine + O-Succinyl-L-homoserine → H+ + Succinate + L Cystathionine  (cytosol)
   Genes: WP_091579588.1

5. Cystathionine g lyase (CYSTGL_1)
   H2O + L Cystathionine → 2-Oxobutanoate + L-Cysteine + Ammonium  (cytosol)
   Genes: WP_091584708.1

6. Biomass reaction (Growth)
   0.000215957 10-Formyltetrahydrofolate + 0.497466 L-Alanine + 0.000215957 S-Adenosyl-L-methionine + 0.286451 L-Arginine + 0.233442 L-Asparagine + 0.233442 L-Aspartate + 52.4155 ATP + 0.00504062 Calcium + 0.00504062 Chloride + 0.000557809 Coenzyme A + 9.68419e-05 Co2+ + 0.129292 CTP + 0.000686609 Cu2+ + 0.0886878 L-Cysteine + 0.0253397 DATP + 0.0261638 DCTP + 0.0261638 DGTP + 0.0253397 DTTP + 0.000215957 Flavin adenine dinucleotide oxidized + 0.00650293 Fe2+ + 0.00756142 Fe3+ + 0.254849 L-Glutamine + 0.254849 L-Glutamate + 0.59329 Glycine + 0.208303 GTP + 47.0666 H2O + 0.0917461 L-Histidine + 0.281354 L-Isoleucine + 0.189029 Potassium + 0.436303 L-Leucine + 0.332324 L-Lysine + 0.148832 L-Methionine + 0.00840103 Magnesium + 0.000215957 5,10-Methylenetetrahydrofolate + 0.000669178 Mn2+ + 9.68419e-05 Menaquinol 8 + 0.00177318 Nicotinamide adenine dinucleotide + 0.000432883 Nicotinamide adenine dinucleotide phosphate + 0.179414 L-Phenylalanine + 0.214074 L-Proline + 0.000215957 Pyridoxal 5'-phosphate + 0.000215957 Riboflavin + 0.208977 L-Serine + 0.004201 Sulfate + 0.000215957 5,6,7,8-Tetrahydrofolate + 0.000215957 Thiamine diphosphate + 0.245675 L-Threonine + 0.0550478 L-Tryptophan + 0.133541 L-Tyrosine + 0.0968419 Undecaprenyl-diphospho-N-acetylmuramoyl-(N-acetylglucosamine)-L-ala-D-glu-meso-2,6-diaminopimeloyl-D-ala-D-ala + 0.139553 UTP + 0.409798 L-Valine + 0.000330231 Zinc → 52.2462 ADP + 52.2462 H+ + 52.242 Phosphate + 0.749462 Diphosphate  (cytosol)

7. 3 hydroxyacyl CoA dehydratase  3 hydroxydodecanoyl CoA (ECOAH5_2)
   (S)-3-Hydroxydodecanoyl-CoA ⇌ H2O + Trans Dodec 2 enoyl CoA  (cytosol)
   Genes: WP_091581906.1 or WP_091586903.1

8. NAD(P)H-flavin oxidoreductase (FLDO), EC 1.5.1.39
   Reduced FMN + Nicotinamide adenine dinucleotide phosphate → FMN + H+ + Nicotinamide adenine dinucleotide phosphate - reduced  (cytosol)
   Genes: WP_091587851.1 or WP_091588235.1

9. 3 hydroxyacyl CoA dehydrogenase  acetoacetyl CoA (HACD1_2)
   Acetoacetyl-CoA + H+ + Nicotinamide adenine dinucleotide - reduced ⇌ Nicotinamide adenine dinucleotide + S 3 Hydroxybutyryl CoA  (cytosol)
   Genes: WP_091581291.1 or WP_091586529.1

10. 3 hydroxyacyl CoA dehydratase  3 hydroxybutanoyl CoA (ECOAH1_2)
   S 3 Hydroxybutyryl CoA ⇌ Crotonoyl-CoA + H2O  (cytosol)
   Genes: WP_091581906.1 or WP_091586903.1

11. IMP cyclohydrolase (ICH), EC 3.5.4.10
   5-Formamido-1-(5-phospho-D-ribosyl)imidazole-4-carboxamide → H2O + IMP  (cytosol)
   Genes: WP_091585616.1

12. 3-ketoacyl-CoA thiolase (KAT2), EC 2.3.1.9
   3-Oxohexanoyl-CoA + Coenzyme A → Acetyl-CoA + Butanoyl-CoA  (cytosol)
   Genes: WP_091580432.1

13. Hydroxymethylglutaryl CoA synthase (ir) (HMGCOASi), EC 2.3.3.10
   Acetoacetyl-CoA + Acetyl-CoA + H2O → Coenzyme A + H+ + Hydroxymethylglutaryl CoA  (cytosol)

14. 3-ketoacyl-CoA thiolase (KAT3), EC 2.3.1.9
   3-Oxooctanoyl-CoA + Coenzyme A → Acetyl-CoA + Hexanoyl-CoA (n-C6:0CoA)  (cytosol)
   Genes: WP_091580432.1

15. 3-ketoacyl-CoA thiolase (KAT4), EC 2.3.1.9
   3-Oxodecanoyl-CoA + Coenzyme A → Acetyl-CoA + Octanoyl-CoA (n-C8:0CoA)  (cytosol)
   Genes: WP_091580432.1

16. 3-ketoacyl-CoA thiolase (KAT5), EC 2.3.1.9
   3-Oxododecanoyl-CoA + Coenzyme A → Acetyl-CoA + Decanoyl-CoA (n-C10:0CoA)  (cytosol)
   Genes: WP_091580432.1

17. 3-ketoacyl-CoA thiolase (KAT6), EC 2.3.1.9
   3-Oxotetradecanoyl-CoA + Coenzyme A → Acetyl-CoA + Dodecanoyl-CoA (n-C12:0CoA)  (cytosol)
   Genes: WP_091580432.1

18. 3-ketoacyl-CoA thiolase (KAT7), EC 2.3.1.9
   3-Oxohexadecanoyl-CoA + Coenzyme A → Acetyl-CoA + Tetradecanoyl-CoA (n-C14:0CoA)  (cytosol)
   Genes: WP_091580432.1

19. Methylmalonate semialdehyde dehydrogenase (MMSAD1_1)
   Coenzyme A + Nicotinamide adenine dinucleotide + 2R 2 Methyl 3 oxopropanoate → CO2 + Nicotinamide adenine dinucleotide - reduced + Propanoyl-CoA  (cytosol)
   Genes: WP_091585547.1

20. NADH oxidase (NOX), EC 1.6.3.3
   H+ + Nicotinamide adenine dinucleotide - reduced + O2 → Hydrogen peroxide + Nicotinamide adenine dinucleotide  (cytosol)
   Genes: WP_091587054.1 and WP_091587055.1

21. OP4ENH3, EC 4.2.1.80
   H2O + 2-Oxopent-4-enoate → 4-Hydroxy-2-oxopentanoate  (cytosol)
   Genes: WP_091585858.1

22. HOPNTAL3, EC 4.1.3.39
   4-Hydroxy-2-oxopentanoate → Acetaldehyde + Pyruvate  (cytosol)
   Genes: WP_091585862.1

23. Phosphoglycerate kinase (PGK_1)
   3-Phospho-D-glyceroyl phosphate + ADP ⇌ 3-Phospho-D-glycerate + ATP  (cytosol)
   Genes: WP_091581104.1

24. Phosphoglycerate mutase (PGM_1), EC 5.4.2.12
   3-Phospho-D-glycerate ⇌ D-Glycerate 2-phosphate  (cytosol)
   Genes: WP_091581109.1